Organism: Parapedobacter composti. Proteins placed by automatic annotation (unreviewed entries).

Sub-pathway: (R)-pantoate from 3-methyl-2-oxobutanoate
Step 1 of 2: 3-methyl-2-oxobutanoate hydroxymethyltransferase (EC 2.1.2.11). Genes: panB (SAMN05421747_106111, A0A1I1HK82)
  (6R)-5,10-methylene-5,6,7,8-tetrahydrofolate + 3-methyl-2-oxobutanoate + H2O = 2-dehydropantoate + (6S)-5,6,7,8-tetrahydrofolate [RHEA:11824]
Step 2 of 2: 2-dehydropantoate 2-reductase (EC 1.1.1.169). Genes: SAMN05421747_11572 (A0A1I1KD40)
  (R)-pantoate + NADP(+) = 2-dehydropantoate + NADPH + H(+) [RHEA:16233]

Sub-pathway: beta-alanine from L-aspartate
Step 1 of 1: aspartate 1-decarboxylase (EC 4.1.1.11). Genes: panD (SAMN05421747_101273, A0A1I1E2P2), panD (SAMN05421747_11349, A0A1I1JU71)
  L-aspartate + H(+) = beta-alanine + CO2 [RHEA:19497]

Sub-pathway: (R)-pantothenate from (R)-pantoate and beta-alanine
Step 1 of 1: pantoate--beta-alanine ligase (AMP-forming) (EC 6.3.2.1). Genes: panC (SAMN05421747_101274, A0A1I1E8S5)
  (R)-pantoate + beta-alanine + ATP = (R)-pantothenate + AMP + diphosphate + H(+) [RHEA:10912]

Pathway: (R)-pantothenate biosynthesis (cofactor biosynthesis) in Parapedobacter composti.
